gibberellin biosynthesis II (early C-3 hydroxylation)

Organism: Nelumbo nucifera
Source: SacredlotusCyc enzyme list, placed on PMN pathways by enzyme name (computationally predicted pathway/genome database)

Identifier: PWY-5036
Pathway class: Gibberellin biosynthesis
Linked pathways: gibberellin A15 (open lactone form) -> gibberellin biosynthesis I (non C-3, non C-13 hydroxylation); gibberellin A12 -> GA12 biosynthesis
Evidence in the reference record: experimental
References: PMID 2236013

Summary (from the reference record of this pathway):
General information: At the time of this review, 136 fully characterized gibberellins (starting with GA1 [PMID 5638147]) have been identified in more than a hundred vascular plant species, seven bacteria and seven fungi [PMID 11986764]. Of these gibberellins only a few have biological activity. Many of the GAs identified early in the history of the discovery of these hormones are the ones which possess the highest biological activity. These include GA1, GA3, GA4, GA5, GA6 and GA7. GA1 is the most active GA for stem elongation in Zea mays and Pisum sativum, while GA4 is the most active GA in Cucurbitaceae and in Arabidopsis thaliana. GA3 (gibberellic acid), on the other hand, has been identified in more than 40 plants and is the major GA in the fungus Gibberella fujikuroi. GA3 is used commercially to promote seed germination, stem elongation and fruit growth. In Lolium, GA5 and GA6 have been shown to enhance flowering, whilst GA1 and GA4 enhanced stem elongation [PMID 12475622]. Gibberellins are diterpenes which, in higher plants, are synthesized in the plastids from glyceraldehyde-3-phosphate and pyruvate via the isopentenyl diphosphate (IPP). They all have either 19 or 20 carbon units grouped into either four or five ring systems (see C20 skeleton and C19 skeleton, respectively). The fifth ring is a lactone ring. GAs containing a tetracyclic ent-gibberellane structure (C20 skeleton) are called C20-GAs, whereas GAs containing a pentacyclic 20-nor-ent-gibberellane structure (C19 skeleton) are called C19-GAs. C20-GAs do not usually have biological activity but can be metabolized to active C19-GAs (note that not all C19-GAs are bioactive). Gibberellins are believed to be synthesized in young tissues of the shoot and also the developing seed. It is uncertain whether young root tissues also produce gibberellins. There is also some evidence that leaves may be the source of some biosynthesis. Active gibberellins show many physiological effects, each depending on the type of gibberellin present as well as the species of plant. Some of the physiological processes stimulated by gibberellins are: i) stimulation of stem elongation by stimulating cell division and elongation, ii) stimulation of bolting/flowering in response to long days, iii) interruption of seed dormancy in plants requiring stratification or light to induce germination, iv) stimulation of enzyme production (α-amylases) in germinating cereal grains for mobilization of seed reserves, v) induction of maleness in dioecious flowers (sex expression), vi) parthenocarpic (seedless) fruit development, and vii) delay of senescence in leaves and citrus fruits. Certain commercial chemicals which are used to stunt growth do so in part because they block the synthesis of gibberellins. Some of these chemicals are phosphon D, amo-1618, cycocel, ancymidol and paclobutrazol (more inhibitors of GA biosynthesis can be found in ). During active growth, the plant will maintain gibberellin homeostasis by metabolizing most gibberellins by rapid hydroxylation to inactive conjugates. Active gibberellin A3 is degraded much slower which helps to explain the symptoms observed in the disease bakanae caused by the rice pathogen Gibberella fujikuroi. This pathogen produces large amounts of GA3 which it secretes. Inactive conjugates might be stored or translocated via the phloem and xylem before their release (activation) at the proper time and in the proper tissue. This pathway: GA12, the first true gibberellin is synthesized in plastids (see GA12 biosynthesis). It is then further oxidized in the cytosol to a wide range of gibberellins. Depending on the sequence of hydroxylation at the 3β- and 13-positions, parallel pathways branch from GA12 to the C19-GAs, the number and prevalence of these branch pathways varying from species to species. The presence of the early C3-hydroxylation branch pathway, a pathway originating from GA12 and leading to the hydroxylated C19 GA4 via formation of GA14 has been demonstrated in particular in the developing seedlings and endosperm of the pumpkin Cucurbita maxima [PMID 6126862, 9286114]. It was also shown that GA15 could be the subject of C3-hydroxylation, thereby linking the C-3 hydroxylation pathway to the gibberellin biosynthesis I (non C-3, non C-13 hydroxylation). Enzymes: The reactions of this pathway are catalyzed by 2-oxoglutarate-dependent dioxygenases. The first enzyme, gibberellin 3β-hydroxylase catalyzes the hydroxylation of the C-3 carbon of GA12 or GA15. These enzymes generally have broad spectrum of substrates and do not therefore specifically catalyze the early C-3 hydroxylation but also the 3β-hydroxylation reactions of late C-3 hydroxylation pathways. (Note: one pumpkin enzyme encoded by G-9087, however, was shown to specifically catalyze the late C-3 hydroxylation of GA9 to GA4). Gibberellin 20-oxidase, catalyzes the removal of C-20, thereby forming the C19-skeleton in GA4. This enzyme performs the sequential oxidation of C-20 to the alcohol and aldehyde, followed by the removal of the C atom through formation of the 4, 10-lactone ring. The alcohol intermediates (GA15 and GA37) must be in their open lactone form (free alcohol) to be catalyzed by the enzyme. Those gibberellins are however extracted from plants in their closed δ-lactone form (gibberellin A15 (closed lactone form) and gibberellin A37 (closed lactone form)) which is no longer oxidized by GA20-oxidases. Although it is not certain whether this form occurs naturally in planta or is an artifact of the extraction procedure, it is interesting to note that spinach cell-free extracts contain an enzyme able to catalyze the conversion of the δ-lactone form to some free alcohol forms.

Steps:
1. gibberellin A12 + 2-oxoglutarate + dioxygen => gibberellin A14 + succinate + CO2 (EC 1.14.11; RXN-6544)
   no enzyme is linked to this step in the database
2. gibberellin A14 + dioxygen + 2-oxoglutarate => gibberellin A37 + CO2 + succinate (EC 1.14.11; RXN-7589)
   enzyme: (gibberellin-14), 2-oxoglutarate:oxygen oxidoreductase, encoded by LOC104595859
3. gibberellin A15 (open lactone form) + 2-oxoglutarate + dioxygen => gibberellin A37 + succinate + CO2 (EC 1.14.11; RXN-6522)
   no enzyme is linked to this step in the database
4. gibberellin A37 + 2-oxoglutarate + dioxygen => gibberellin A36 + succinate + CO2 + H2O (EC 1.14.11; RXN-7590)
   no enzyme is linked to this step in the database
   follows step 2
5. gibberellin A36 + dioxygen + 2-oxoglutarate + NADP+ => gibberellin A4 + succinate + 2 CO2 + NADPH (EC 1.14.11; RXN-7591)
   enzyme: (gibberellin-36), 2-oxoglutarate:oxygen oxidoreductase, encoded by LOC104595859

Genes (1): LOC104595859
